Pyrimidine metabolism in Pedobacter cryoconitis PAMC 27485
Subsystem of EMBL GEMs Pedobacter cryoconitis PAMC 27485, a genome-scale metabolic model of Pedobacter cryoconitis PAMC 27485. It holds 5 reactions and 4 genes.
The model file names no subsystems; reactions are grouped by the subsystem or pathway that their identifiers have in BiGG, VMH, KEGG or MetaCyc, so a group may be only a fragment of its pathway.

- DCMP + H+ + H2O ⇌ DUMP + Ammonium in the cytosol. DCMP deaminase (EC 3.5.4.12), encoded by WP_084359581.1.
- CTP + H+ + H2O → Ammonium + UTP in the cytosol. DCTP deaminase (EC 3.5.4.13), encoded by WP_068404102.1.
- Cytidine + ITP → CMP + H+ + IDP in the cytosol. ITP:cytidine 5'-phosphotransferase (EC 2.7.1.48), encoded by WP_068395632.1.
- H+ + IDP + Phosphoenolpyruvate → ITP + Pyruvate in the cytosol. Pyruvate kinase(5) (EC 2.7.1.40), encoded by WP_068404935.1.
- ITP + Uridine → H+ + IDP + UMP in the cytosol. Uridine kinase (ITP:Uridine) (EC 2.7.1.48), encoded by WP_068395632.1.